Phosphatidylinositol signaling system in Brettanomyces bruxellensis (part 2 of 2)
Subsystem of Dekkera_bruxellensis (Yeast-Species-GEMs, originalModels), a genome-scale metabolic model of Brettanomyces bruxellensis. It holds 193 reactions and 18 genes.

- H2O + 1-phosphatidyl-1D-myo-inositol 4-phosphate (1-18:0, 2-18:1) => phosphate + 1-phosphatidyl-1D-myo-inositol (1-18:0, 2-18:1) in the Golgi membrane. PI 4-P phosphatase (1-18:0, 2-18:1), Golgi membrane (EC 3.1.3.-), encoded by SAC1 [A0A3F2Y2Q0_DEKBR].
- H2O + 1-phosphatidyl-1D-myo-inositol 3-phosphate (1-18:1, 2-18:1) => phosphate + 1-phosphatidyl-1D-myo-inositol (1-18:1, 2-18:1) in the Golgi membrane. PI 3-P phosphatase (1-18:1, 2-18:1), Golgi membrane (EC 3.1.3.-), encoded by SAC1 [A0A3F2Y2Q0_DEKBR].
- ATP + 1-phosphatidyl-1D-myo-inositol (1-18:1, 2-18:1) => H+ + ADP + 1-phosphatidyl-1D-myo-inositol 4-phosphate (1-18:1, 2-18:1) in the Golgi membrane. phosphatidylinositol 4-kinase (1-18:1, 2-18:1), Golgi membrane (EC 2.7.1.67), encoded by FRQ1 [A0A3F2XX99_DEKBR] and PIK1 [A0A3F2Y894_DEKBR].
- H2O + 1-phosphatidyl-1D-myo-inositol 4-phosphate (1-18:1, 2-18:1) => phosphate + 1-phosphatidyl-1D-myo-inositol (1-18:1, 2-18:1) in the Golgi membrane. PI 4-P phosphatase (1-18:1, 2-18:1), Golgi membrane (EC 3.1.3.-), encoded by SAC1 [A0A3F2Y2Q0_DEKBR].
- H2O + 1-phosphatidyl-1D-myo-inositol 4-phosphate (1-16:0, 2-16:1) => phosphate + 1-phosphatidyl-1D-myo-inositol (1-16:0, 2-16:1) in the endoplasmic reticulum membrane. PI 4-P phosphatase (1-16:0, 2-16:1), ER membrane (EC 3.1.3.-), encoded by SAC1 [A0A3F2Y2Q0_DEKBR].
- H2O + 1-phosphatidyl-1D-myo-inositol 4-phosphate (1-16:1, 2-16:1) => phosphate + 1-phosphatidyl-1D-myo-inositol (1-16:1, 2-16:1) in the endoplasmic reticulum membrane. PI 4-P phosphatase (1-16:1, 2-16:1), ER membrane (EC 3.1.3.-), encoded by SAC1 [A0A3F2Y2Q0_DEKBR].
- H2O + 1-phosphatidyl-1D-myo-inositol 4-phosphate (1-18:0, 2-16:1) => phosphate + 1-phosphatidyl-1D-myo-inositol (1-18:0, 2-16:1) in the endoplasmic reticulum membrane. PI 4-P phosphatase (1-18:0, 2-16:1), ER membrane (EC 3.1.3.-), encoded by SAC1 [A0A3F2Y2Q0_DEKBR].
- H2O + 1-phosphatidyl-1D-myo-inositol 4-phosphate (1-18:1, 2-16:1) => phosphate + 1-phosphatidyl-1D-myo-inositol (1-18:1, 2-16:1) in the endoplasmic reticulum membrane. PI 4-P phosphatase (1-18:1, 2-16:1), ER membrane (EC 3.1.3.-), encoded by SAC1 [A0A3F2Y2Q0_DEKBR].
- H2O + 1-phosphatidyl-1D-myo-inositol 4-phosphate (1-16:0, 2-18:1) => phosphate + 1-phosphatidyl-1D-myo-inositol (1-16:0, 2-18:1) in the endoplasmic reticulum membrane. PI 4-P phosphatase (1-16:0, 2-18:1), ER membrane (EC 3.1.3.-), encoded by SAC1 [A0A3F2Y2Q0_DEKBR].
- H2O + 1-phosphatidyl-1D-myo-inositol 4-phosphate (1-16:1, 2-18:1) => phosphate + 1-phosphatidyl-1D-myo-inositol (1-16:1, 2-18:1) in the endoplasmic reticulum membrane. PI 4-P phosphatase (1-16:1, 2-18:1), ER membrane (EC 3.1.3.-), encoded by SAC1 [A0A3F2Y2Q0_DEKBR].
- H2O + 1-phosphatidyl-1D-myo-inositol 4-phosphate (1-18:0, 2-18:1) => phosphate + 1-phosphatidyl-1D-myo-inositol (1-18:0, 2-18:1) in the endoplasmic reticulum membrane. PI 4-P phosphatase (1-18:0, 2-18:1), ER membrane (EC 3.1.3.-), encoded by SAC1 [A0A3F2Y2Q0_DEKBR].
- H2O + 1-phosphatidyl-1D-myo-inositol 4-phosphate (1-18:1, 2-18:1) => phosphate + 1-phosphatidyl-1D-myo-inositol (1-18:1, 2-18:1) in the endoplasmic reticulum membrane. PI 4-P phosphatase (1-18:1, 2-18:1), ER membrane (EC 3.1.3.-), encoded by SAC1 [A0A3F2Y2Q0_DEKBR].
- H2O + 1-phosphatidyl-1D-myo-inositol 3,5-bisphosphate (1-16:0, 2-16:1) => 1-phosphatidyl-1D-myo-inositol 3-phosphate (1-16:0, 2-16:1) + phosphate in the cell envelope. PI 3,5-P2 phosphatase (1-16:0, 2-16:1), cell envelope (EC 3.1.3.-, 3.1.3.36), encoded by INP52 [A0A3F2XY60_DEKBR] or INP53 [YOR109W].
- H2O + 1-phosphatidyl-1D-myo-inositol 3-phosphate (1-16:0, 2-16:1) => 1-phosphatidyl-1D-myo-inositol (1-16:0, 2-16:1) + phosphate in the cell envelope. PI 3-P phosphatase (1-16:0, 2-16:1), cell envelope (EC 3.1.3.-, 3.1.3.36), encoded by INP52 [A0A3F2XY60_DEKBR] or INP53 [YOR109W].
- ATP + 1-phosphatidyl-1D-myo-inositol (1-16:0, 2-16:1) => H+ + ADP + 1-phosphatidyl-1D-myo-inositol 4-phosphate (1-16:0, 2-16:1) in the cell envelope. phosphatidylinositol 4-kinase (1-16:0, 2-16:1), cell envelope (EC 2.7.1.67), encoded by LSB6 [A0A3F2Y260_DEKBR] or STT4 [A0A3F2Y1H5_DEKBR].
- ATP + 1-phosphatidyl-1D-myo-inositol 4-phosphate (1-16:0, 2-16:1) => H+ + ADP + 1-phosphatidyl-1D-myo-inositol 4,5-bisphosphate (1-16:0, 2-16:1) in the cell envelope. PI 4-P 5-kinase (1-16:0, 2-16:1), cell envelope (EC 2.7.1.68), encoded by MSS4 [A0A3F2Y4J0_DEKBR].
- 1-phosphatidyl-1D-myo-inositol 4,5-bisphosphate (1-16:0, 2-16:1) + H2O => 1-phosphatidyl-1D-myo-inositol 4-phosphate (1-16:0, 2-16:1) + phosphate in the cell envelope. PI 4,5-P2 phosphatase (1-16:0, 2-16:1), cell envelope (EC 3.1.3.-, 3.1.3.36), encoded by INP51 [YIL002C] or INP52 [A0A3F2XY60_DEKBR] or INP53 [YOR109W].
- 1-phosphatidyl-1D-myo-inositol 4-phosphate (1-16:0, 2-16:1) + H2O => 1-phosphatidyl-1D-myo-inositol (1-16:0, 2-16:1) + phosphate in the cell envelope. PI 4-P phosphatase (1-16:0, 2-16:1), cell envelope (EC 3.1.3.-, 3.1.3.36), encoded by INP52 [A0A3F2XY60_DEKBR] or INP53 [YOR109W].
- H2O + 1-phosphatidyl-1D-myo-inositol 3,5-bisphosphate (1-16:1, 2-16:1) => phosphate + 1-phosphatidyl-1D-myo-inositol 3-phosphate (1-16:1, 2-16:1) in the cell envelope. PI 3,5-P2 phosphatase (1-16:1, 2-16:1), cell envelope (EC 3.1.3.-, 3.1.3.36), encoded by INP52 [A0A3F2XY60_DEKBR] or INP53 [YOR109W].
- H2O + 1-phosphatidyl-1D-myo-inositol 3-phosphate (1-16:1, 2-16:1) => 1-phosphatidyl-1D-myo-inositol (1-16:1, 2-16:1) + phosphate in the cell envelope. PI 3-P phosphatase (1-16:1, 2-16:1), cell envelope (EC 3.1.3.-, 3.1.3.36), encoded by INP52 [A0A3F2XY60_DEKBR] or INP53 [YOR109W].
- ATP + 1-phosphatidyl-1D-myo-inositol (1-16:1, 2-16:1) => H+ + ADP + 1-phosphatidyl-1D-myo-inositol 4-phosphate (1-16:1, 2-16:1) in the cell envelope. phosphatidylinositol 4-kinase (1-16:1, 2-16:1), cell envelope (EC 2.7.1.67), encoded by LSB6 [A0A3F2Y260_DEKBR] or STT4 [A0A3F2Y1H5_DEKBR].
- ATP + 1-phosphatidyl-1D-myo-inositol 4-phosphate (1-16:1, 2-16:1) => H+ + ADP + 1-phosphatidyl-1D-myo-inositol 4,5-bisphosphate (1-16:1, 2-16:1) in the cell envelope. PI 4-P 5-kinase (1-16:1, 2-16:1), cell envelope (EC 2.7.1.68), encoded by MSS4 [A0A3F2Y4J0_DEKBR].
- 1-phosphatidyl-1D-myo-inositol 4,5-bisphosphate (1-16:1, 2-16:1) + H2O => 1-phosphatidyl-1D-myo-inositol 4-phosphate (1-16:1, 2-16:1) + phosphate in the cell envelope. PI 4,5-P2 phosphatase (1-16:1, 2-16:1), cell envelope (EC 3.1.3.-, 3.1.3.36), encoded by INP51 [YIL002C] or INP52 [A0A3F2XY60_DEKBR] or INP53 [YOR109W].
- 1-phosphatidyl-1D-myo-inositol 4-phosphate (1-16:1, 2-16:1) + H2O => 1-phosphatidyl-1D-myo-inositol (1-16:1, 2-16:1) + phosphate in the cell envelope. PI 4-P phosphatase (1-16:1, 2-16:1), cell envelope (EC 3.1.3.-, 3.1.3.36), encoded by INP52 [A0A3F2XY60_DEKBR] or INP53 [YOR109W].
- H2O + 1-phosphatidyl-1D-myo-inositol 3,5-bisphosphate (1-18:0, 2-16:1) => phosphate + 1-phosphatidyl-1D-myo-inositol 3-phosphate (1-18:0, 2-16:1) in the cell envelope. PI 3,5-P2 phosphatase (1-18:0, 2-16:1), cell envelope (EC 3.1.3.-, 3.1.3.36), encoded by INP52 [A0A3F2XY60_DEKBR] or INP53 [YOR109W].
- H2O + 1-phosphatidyl-1D-myo-inositol 3-phosphate (1-18:0, 2-16:1) => 1-phosphatidyl-1D-myo-inositol (1-18:0, 2-16:1) + phosphate in the cell envelope. PI 3-P phosphatase (1-18:0, 2-16:1), cell envelope (EC 3.1.3.-, 3.1.3.36), encoded by INP52 [A0A3F2XY60_DEKBR] or INP53 [YOR109W].
- ATP + 1-phosphatidyl-1D-myo-inositol (1-18:0, 2-16:1) => H+ + ADP + 1-phosphatidyl-1D-myo-inositol 4-phosphate (1-18:0, 2-16:1) in the cell envelope. phosphatidylinositol 4-kinase (1-18:0, 2-16:1), cell envelope (EC 2.7.1.67), encoded by LSB6 [A0A3F2Y260_DEKBR] or STT4 [A0A3F2Y1H5_DEKBR].
- ATP + 1-phosphatidyl-1D-myo-inositol 4-phosphate (1-18:0, 2-16:1) => H+ + ADP + 1-phosphatidyl-1D-myo-inositol 4,5-bisphosphate (1-18:0, 2-16:1) in the cell envelope. PI 4-P 5-kinase (1-18:0, 2-16:1), cell envelope (EC 2.7.1.68), encoded by MSS4 [A0A3F2Y4J0_DEKBR].
- 1-phosphatidyl-1D-myo-inositol 4,5-bisphosphate (1-18:0, 2-16:1) + H2O => 1-phosphatidyl-1D-myo-inositol 4-phosphate (1-18:0, 2-16:1) + phosphate in the cell envelope. PI 4,5-P2 phosphatase (1-18:0, 2-16:1), cell envelope (EC 3.1.3.-, 3.1.3.36), encoded by INP51 [YIL002C] or INP52 [A0A3F2XY60_DEKBR] or INP53 [YOR109W].
- 1-phosphatidyl-1D-myo-inositol 4-phosphate (1-18:0, 2-16:1) + H2O => 1-phosphatidyl-1D-myo-inositol (1-18:0, 2-16:1) + phosphate in the cell envelope. PI 4-P phosphatase (1-18:0, 2-16:1), cell envelope (EC 3.1.3.-, 3.1.3.36), encoded by INP52 [A0A3F2XY60_DEKBR] or INP53 [YOR109W].
- H2O + 1-phosphatidyl-1D-myo-inositol 3,5-bisphosphate (1-18:1, 2-16:1) => phosphate + 1-phosphatidyl-1D-myo-inositol 3-phosphate (1-18:1, 2-16:1) in the cell envelope. PI 3,5-P2 phosphatase (1-18:1, 2-16:1), cell envelope (EC 3.1.3.-, 3.1.3.36), encoded by INP52 [A0A3F2XY60_DEKBR] or INP53 [YOR109W].
- H2O + 1-phosphatidyl-1D-myo-inositol 3-phosphate (1-18:1, 2-16:1) => 1-phosphatidyl-1D-myo-inositol (1-18:1, 2-16:1) + phosphate in the cell envelope. PI 3-P phosphatase (1-18:1, 2-16:1), cell envelope (EC 3.1.3.-, 3.1.3.36), encoded by INP52 [A0A3F2XY60_DEKBR] or INP53 [YOR109W].
- ATP + 1-phosphatidyl-1D-myo-inositol (1-18:1, 2-16:1) => H+ + ADP + 1-phosphatidyl-1D-myo-inositol 4-phosphate (1-18:1, 2-16:1) in the cell envelope. phosphatidylinositol 4-kinase (1-18:1, 2-16:1), cell envelope (EC 2.7.1.67), encoded by LSB6 [A0A3F2Y260_DEKBR] or STT4 [A0A3F2Y1H5_DEKBR].
- ATP + 1-phosphatidyl-1D-myo-inositol 4-phosphate (1-18:1, 2-16:1) => H+ + ADP + 1-phosphatidyl-1D-myo-inositol 4,5-bisphosphate (1-18:1, 2-16:1) in the cell envelope. PI 4-P 5-kinase (1-18:1, 2-16:1), cell envelope (EC 2.7.1.68), encoded by MSS4 [A0A3F2Y4J0_DEKBR].
- 1-phosphatidyl-1D-myo-inositol 4,5-bisphosphate (1-18:1, 2-16:1) + H2O => 1-phosphatidyl-1D-myo-inositol 4-phosphate (1-18:1, 2-16:1) + phosphate in the cell envelope. PI 4,5-P2 phosphatase (1-18:1, 2-16:1), cell envelope (EC 3.1.3.-, 3.1.3.36), encoded by INP51 [YIL002C] or INP52 [A0A3F2XY60_DEKBR] or INP53 [YOR109W].
- 1-phosphatidyl-1D-myo-inositol 4-phosphate (1-18:1, 2-16:1) + H2O => 1-phosphatidyl-1D-myo-inositol (1-18:1, 2-16:1) + phosphate in the cell envelope. PI 4-P phosphatase (1-18:1, 2-16:1), cell envelope (EC 3.1.3.-, 3.1.3.36), encoded by INP52 [A0A3F2XY60_DEKBR] or INP53 [YOR109W].
- H2O + 1-phosphatidyl-1D-myo-inositol 3,5-bisphosphate (1-16:0, 2-18:1) => phosphate + 1-phosphatidyl-1D-myo-inositol 3-phosphate (1-16:0, 2-18:1) in the cell envelope. PI 3,5-P2 phosphatase (1-16:0, 2-18:1), cell envelope (EC 3.1.3.-, 3.1.3.36), encoded by INP52 [A0A3F2XY60_DEKBR] or INP53 [YOR109W].
- H2O + 1-phosphatidyl-1D-myo-inositol 3-phosphate (1-16:0, 2-18:1) => 1-phosphatidyl-1D-myo-inositol (1-16:0, 2-18:1) + phosphate in the cell envelope. PI 3-P phosphatase (1-16:0, 2-18:1), cell envelope (EC 3.1.3.-, 3.1.3.36), encoded by INP52 [A0A3F2XY60_DEKBR] or INP53 [YOR109W].
- ATP + 1-phosphatidyl-1D-myo-inositol (1-16:0, 2-18:1) => H+ + ADP + 1-phosphatidyl-1D-myo-inositol 4-phosphate (1-16:0, 2-18:1) in the cell envelope. phosphatidylinositol 4-kinase (1-16:0, 2-18:1), cell envelope (EC 2.7.1.67), encoded by LSB6 [A0A3F2Y260_DEKBR] or STT4 [A0A3F2Y1H5_DEKBR].
- ATP + 1-phosphatidyl-1D-myo-inositol 4-phosphate (1-16:0, 2-18:1) => H+ + ADP + 1-phosphatidyl-1D-myo-inositol 4,5-bisphosphate (1-16:0, 2-18:1) in the cell envelope. PI 4-P 5-kinase (1-16:0, 2-18:1), cell envelope (EC 2.7.1.68), encoded by MSS4 [A0A3F2Y4J0_DEKBR].
- 1-phosphatidyl-1D-myo-inositol 4,5-bisphosphate (1-16:0, 2-18:1) + H2O => 1-phosphatidyl-1D-myo-inositol 4-phosphate (1-16:0, 2-18:1) + phosphate in the cell envelope. PI 4,5-P2 phosphatase (1-16:0, 2-18:1), cell envelope (EC 3.1.3.-, 3.1.3.36), encoded by INP51 [YIL002C] or INP52 [A0A3F2XY60_DEKBR] or INP53 [YOR109W].
- 1-phosphatidyl-1D-myo-inositol 4-phosphate (1-16:0, 2-18:1) + H2O => 1-phosphatidyl-1D-myo-inositol (1-16:0, 2-18:1) + phosphate in the cell envelope. PI 4-P phosphatase (1-16:0, 2-18:1), cell envelope (EC 3.1.3.-, 3.1.3.36), encoded by INP52 [A0A3F2XY60_DEKBR] or INP53 [YOR109W].
- H2O + 1-phosphatidyl-1D-myo-inositol 3,5-bisphosphate (1-16:1, 2-18:1) => phosphate + 1-phosphatidyl-1D-myo-inositol 3-phosphate (1-16:1, 2-18:1) in the cell envelope. PI 3,5-P2 phosphatase (1-16:1, 2-18:1), cell envelope (EC 3.1.3.-, 3.1.3.36), encoded by INP52 [A0A3F2XY60_DEKBR] or INP53 [YOR109W].
- H2O + 1-phosphatidyl-1D-myo-inositol 3-phosphate (1-16:1, 2-18:1) => 1-phosphatidyl-1D-myo-inositol (1-16:1, 2-18:1) + phosphate in the cell envelope. PI 3-P phosphatase (1-16:1, 2-18:1), cell envelope (EC 3.1.3.-, 3.1.3.36), encoded by INP52 [A0A3F2XY60_DEKBR] or INP53 [YOR109W].
- ATP + 1-phosphatidyl-1D-myo-inositol (1-16:1, 2-18:1) => H+ + ADP + 1-phosphatidyl-1D-myo-inositol 4-phosphate (1-16:1, 2-18:1) in the cell envelope. phosphatidylinositol 4-kinase (1-16:1, 2-18:1), cell envelope (EC 2.7.1.67), encoded by LSB6 [A0A3F2Y260_DEKBR] or STT4 [A0A3F2Y1H5_DEKBR].
- ATP + 1-phosphatidyl-1D-myo-inositol 4-phosphate (1-16:1, 2-18:1) => H+ + ADP + 1-phosphatidyl-1D-myo-inositol 4,5-bisphosphate (1-16:1, 2-18:1) in the cell envelope. PI 4-P 5-kinase (1-16:1, 2-18:1), cell envelope (EC 2.7.1.68), encoded by MSS4 [A0A3F2Y4J0_DEKBR].
- 1-phosphatidyl-1D-myo-inositol 4,5-bisphosphate (1-16:1, 2-18:1) + H2O => 1-phosphatidyl-1D-myo-inositol 4-phosphate (1-16:1, 2-18:1) + phosphate in the cell envelope. PI 4,5-P2 phosphatase (1-16:1, 2-18:1), cell envelope (EC 3.1.3.-, 3.1.3.36), encoded by INP51 [YIL002C] or INP52 [A0A3F2XY60_DEKBR] or INP53 [YOR109W].
- 1-phosphatidyl-1D-myo-inositol 4-phosphate (1-16:1, 2-18:1) + H2O => 1-phosphatidyl-1D-myo-inositol (1-16:1, 2-18:1) + phosphate in the cell envelope. PI 4-P phosphatase (1-16:1, 2-18:1), cell envelope (EC 3.1.3.-, 3.1.3.36), encoded by INP52 [A0A3F2XY60_DEKBR] or INP53 [YOR109W].
- H2O + 1-phosphatidyl-1D-myo-inositol 3,5-bisphosphate (1-18:0, 2-18:1) => phosphate + 1-phosphatidyl-1D-myo-inositol 3-phosphate (1-18:0, 2-18:1) in the cell envelope. PI 3,5-P2 phosphatase (1-18:0, 2-18:1), cell envelope (EC 3.1.3.-, 3.1.3.36), encoded by INP52 [A0A3F2XY60_DEKBR] or INP53 [YOR109W].
- H2O + 1-phosphatidyl-1D-myo-inositol 3-phosphate (1-18:0, 2-18:1) => 1-phosphatidyl-1D-myo-inositol (1-18:0, 2-18:1) + phosphate in the cell envelope. PI 3-P phosphatase (1-18:0, 2-18:1), cell envelope (EC 3.1.3.-, 3.1.3.36), encoded by INP52 [A0A3F2XY60_DEKBR] or INP53 [YOR109W].
- ATP + 1-phosphatidyl-1D-myo-inositol (1-18:0, 2-18:1) => H+ + ADP + 1-phosphatidyl-1D-myo-inositol 4-phosphate (1-18:0, 2-18:1) in the cell envelope. phosphatidylinositol 4-kinase (1-18:0, 2-18:1), cell envelope (EC 2.7.1.67), encoded by LSB6 [A0A3F2Y260_DEKBR] or STT4 [A0A3F2Y1H5_DEKBR].
- ATP + 1-phosphatidyl-1D-myo-inositol 4-phosphate (1-18:0, 2-18:1) => H+ + ADP + 1-phosphatidyl-1D-myo-inositol 4,5-bisphosphate (1-18:0, 2-18:1) in the cell envelope. PI 4-P 5-kinase (1-18:0, 2-18:1), cell envelope (EC 2.7.1.68), encoded by MSS4 [A0A3F2Y4J0_DEKBR].
- 1-phosphatidyl-1D-myo-inositol 4,5-bisphosphate (1-18:0, 2-18:1) + H2O => 1-phosphatidyl-1D-myo-inositol 4-phosphate (1-18:0, 2-18:1) + phosphate in the cell envelope. PI 4,5-P2 phosphatase (1-18:0, 2-18:1), cell envelope (EC 3.1.3.-, 3.1.3.36), encoded by INP51 [YIL002C] or INP52 [A0A3F2XY60_DEKBR] or INP53 [YOR109W].
- 1-phosphatidyl-1D-myo-inositol 4-phosphate (1-18:0, 2-18:1) + H2O => 1-phosphatidyl-1D-myo-inositol (1-18:0, 2-18:1) + phosphate in the cell envelope. PI 4-P phosphatase (1-18:0, 2-18:1), cell envelope (EC 3.1.3.-, 3.1.3.36), encoded by INP52 [A0A3F2XY60_DEKBR] or INP53 [YOR109W].
- H2O + 1-phosphatidyl-1D-myo-inositol 3,5-bisphosphate (1-18:1, 2-18:1) => phosphate + 1-phosphatidyl-1D-myo-inositol 3-phosphate (1-18:1, 2-18:1) in the cell envelope. PI 3,5-P2 phosphatase (1-18:1, 2-18:1), cell envelope (EC 3.1.3.-, 3.1.3.36), encoded by INP52 [A0A3F2XY60_DEKBR] or INP53 [YOR109W].
- H2O + 1-phosphatidyl-1D-myo-inositol 3-phosphate (1-18:1, 2-18:1) => 1-phosphatidyl-1D-myo-inositol (1-18:1, 2-18:1) + phosphate in the cell envelope. PI 3-P phosphatase (1-18:1, 2-18:1), cell envelope (EC 3.1.3.-, 3.1.3.36), encoded by INP52 [A0A3F2XY60_DEKBR] or INP53 [YOR109W].
- ATP + 1-phosphatidyl-1D-myo-inositol (1-18:1, 2-18:1) => H+ + ADP + 1-phosphatidyl-1D-myo-inositol 4-phosphate (1-18:1, 2-18:1) in the cell envelope. phosphatidylinositol 4-kinase (1-18:1, 2-18:1), cell envelope (EC 2.7.1.67), encoded by LSB6 [A0A3F2Y260_DEKBR] or STT4 [A0A3F2Y1H5_DEKBR].
- ATP + 1-phosphatidyl-1D-myo-inositol 4-phosphate (1-18:1, 2-18:1) => H+ + ADP + 1-phosphatidyl-1D-myo-inositol 4,5-bisphosphate (1-18:1, 2-18:1) in the cell envelope. PI 4-P 5-kinase (1-18:1, 2-18:1), cell envelope (EC 2.7.1.68), encoded by MSS4 [A0A3F2Y4J0_DEKBR].
- 1-phosphatidyl-1D-myo-inositol 4,5-bisphosphate (1-18:1, 2-18:1) + H2O => 1-phosphatidyl-1D-myo-inositol 4-phosphate (1-18:1, 2-18:1) + phosphate in the cell envelope. PI 4,5-P2 phosphatase (1-18:1, 2-18:1), cell envelope (EC 3.1.3.-, 3.1.3.36), encoded by INP51 [YIL002C] or INP52 [A0A3F2XY60_DEKBR] or INP53 [YOR109W].
- 1-phosphatidyl-1D-myo-inositol 4-phosphate (1-18:1, 2-18:1) + H2O => 1-phosphatidyl-1D-myo-inositol (1-18:1, 2-18:1) + phosphate in the cell envelope. PI 4-P phosphatase (1-18:1, 2-18:1), cell envelope (EC 3.1.3.-, 3.1.3.36), encoded by INP52 [A0A3F2XY60_DEKBR] or INP53 [YOR109W].
- H2O + 1-phosphatidyl-1D-myo-inositol 3,5-bisphosphate (1-16:0, 2-16:1) => phosphate + 1-phosphatidyl-1D-myo-inositol 3-phosphate (1-16:0, 2-16:1) in the cytoplasm. PI 3,5-P2 phosphatase (1-16:0, 2-16:1), cytoplasm (EC 3.1.3.-, 3.1.3.36), encoded by INP52 [A0A3F2XY60_DEKBR] or INP53 [YOR109W].
- H2O + 1-phosphatidyl-1D-myo-inositol 3-phosphate (1-16:0, 2-16:1) => phosphate + 1-phosphatidyl-1D-myo-inositol (1-16:0, 2-16:1) in the cytoplasm. PI 3-P phosphatase (1-16:0, 2-16:1), cytoplasm (EC 3.1.3.-, 3.1.3.36, 3.1.3.64), encoded by YMR1 [A0A3F2Y9B3_DEKBR] or INP52 [A0A3F2XY60_DEKBR] or INP53 [YOR109W].
- H2O + 1-phosphatidyl-1D-myo-inositol 3,5-bisphosphate (1-16:1, 2-16:1) => phosphate + 1-phosphatidyl-1D-myo-inositol 3-phosphate (1-16:1, 2-16:1) in the cytoplasm. PI 3,5-P2 phosphatase (1-16:1, 2-16:1), cytoplasm (EC 3.1.3.-, 3.1.3.36), encoded by INP52 [A0A3F2XY60_DEKBR] or INP53 [YOR109W].
- H2O + 1-phosphatidyl-1D-myo-inositol 3-phosphate (1-16:1, 2-16:1) => phosphate + 1-phosphatidyl-1D-myo-inositol (1-16:1, 2-16:1) in the cytoplasm. PI 3-P phosphatase (1-16:1, 2-16:1), cytoplasm (EC 3.1.3.-, 3.1.3.36, 3.1.3.64), encoded by YMR1 [A0A3F2Y9B3_DEKBR] or INP52 [A0A3F2XY60_DEKBR] or INP53 [YOR109W].
- H2O + 1-phosphatidyl-1D-myo-inositol 3,5-bisphosphate (1-18:0, 2-16:1) => phosphate + 1-phosphatidyl-1D-myo-inositol 3-phosphate (1-18:0, 2-16:1) in the cytoplasm. PI 3,5-P2 phosphatase (1-18:0, 2-16:1), cytoplasm (EC 3.1.3.-, 3.1.3.36), encoded by INP52 [A0A3F2XY60_DEKBR] or INP53 [YOR109W].
- H2O + 1-phosphatidyl-1D-myo-inositol 3-phosphate (1-18:0, 2-16:1) => phosphate + 1-phosphatidyl-1D-myo-inositol (1-18:0, 2-16:1) in the cytoplasm. PI 3-P phosphatase (1-18:0, 2-16:1), cytoplasm (EC 3.1.3.-, 3.1.3.36, 3.1.3.64), encoded by YMR1 [A0A3F2Y9B3_DEKBR] or INP52 [A0A3F2XY60_DEKBR] or INP53 [YOR109W].
- H2O + 1-phosphatidyl-1D-myo-inositol 3,5-bisphosphate (1-18:1, 2-16:1) => phosphate + 1-phosphatidyl-1D-myo-inositol 3-phosphate (1-18:1, 2-16:1) in the cytoplasm. PI 3,5-P2 phosphatase (1-18:1, 2-16:1), cytoplasm (EC 3.1.3.-, 3.1.3.36), encoded by INP52 [A0A3F2XY60_DEKBR] or INP53 [YOR109W].
- H2O + 1-phosphatidyl-1D-myo-inositol 3-phosphate (1-18:1, 2-16:1) => phosphate + 1-phosphatidyl-1D-myo-inositol (1-18:1, 2-16:1) in the cytoplasm. PI 3-P phosphatase (1-18:1, 2-16:1), cytoplasm (EC 3.1.3.-, 3.1.3.36, 3.1.3.64), encoded by YMR1 [A0A3F2Y9B3_DEKBR] or INP52 [A0A3F2XY60_DEKBR] or INP53 [YOR109W].
- H2O + 1-phosphatidyl-1D-myo-inositol 3,5-bisphosphate (1-16:0, 2-18:1) => phosphate + 1-phosphatidyl-1D-myo-inositol 3-phosphate (1-16:0, 2-18:1) in the cytoplasm. PI 3,5-P2 phosphatase (1-16:0, 2-18:1), cytoplasm (EC 3.1.3.-, 3.1.3.36), encoded by INP52 [A0A3F2XY60_DEKBR] or INP53 [YOR109W].
- H2O + 1-phosphatidyl-1D-myo-inositol 3-phosphate (1-16:0, 2-18:1) => phosphate + 1-phosphatidyl-1D-myo-inositol (1-16:0, 2-18:1) in the cytoplasm. PI 3-P phosphatase (1-16:0, 2-18:1), cytoplasm (EC 3.1.3.-, 3.1.3.36, 3.1.3.64), encoded by YMR1 [A0A3F2Y9B3_DEKBR] or INP52 [A0A3F2XY60_DEKBR] or INP53 [YOR109W].
- H2O + 1-phosphatidyl-1D-myo-inositol 3,5-bisphosphate (1-16:1, 2-18:1) => phosphate + 1-phosphatidyl-1D-myo-inositol 3-phosphate (1-16:1, 2-18:1) in the cytoplasm. PI 3,5-P2 phosphatase (1-16:1, 2-18:1), cytoplasm (EC 3.1.3.-, 3.1.3.36), encoded by INP52 [A0A3F2XY60_DEKBR] or INP53 [YOR109W].
- H2O + 1-phosphatidyl-1D-myo-inositol 3-phosphate (1-16:1, 2-18:1) => phosphate + 1-phosphatidyl-1D-myo-inositol (1-16:1, 2-18:1) in the cytoplasm. PI 3-P phosphatase (1-16:1, 2-18:1), cytoplasm (EC 3.1.3.-, 3.1.3.36, 3.1.3.64), encoded by YMR1 [A0A3F2Y9B3_DEKBR] or INP52 [A0A3F2XY60_DEKBR] or INP53 [YOR109W].
- H2O + 1-phosphatidyl-1D-myo-inositol 3,5-bisphosphate (1-18:0, 2-18:1) => phosphate + 1-phosphatidyl-1D-myo-inositol 3-phosphate (1-18:0, 2-18:1) in the cytoplasm. PI 3,5-P2 phosphatase (1-18:0, 2-18:1), cytoplasm (EC 3.1.3.-, 3.1.3.36), encoded by INP52 [A0A3F2XY60_DEKBR] or INP53 [YOR109W].
- H2O + 1-phosphatidyl-1D-myo-inositol 3-phosphate (1-18:0, 2-18:1) => phosphate + 1-phosphatidyl-1D-myo-inositol (1-18:0, 2-18:1) in the cytoplasm. PI 3-P phosphatase (1-18:0, 2-18:1), cytoplasm (EC 3.1.3.-, 3.1.3.36, 3.1.3.64), encoded by YMR1 [A0A3F2Y9B3_DEKBR] or INP52 [A0A3F2XY60_DEKBR] or INP53 [YOR109W].
- H2O + 1-phosphatidyl-1D-myo-inositol 3,5-bisphosphate (1-18:1, 2-18:1) => phosphate + 1-phosphatidyl-1D-myo-inositol 3-phosphate (1-18:1, 2-18:1) in the cytoplasm. PI 3,5-P2 phosphatase (1-18:1, 2-18:1), cytoplasm (EC 3.1.3.-, 3.1.3.36), encoded by INP52 [A0A3F2XY60_DEKBR] or INP53 [YOR109W].
- H2O + 1-phosphatidyl-1D-myo-inositol 3-phosphate (1-18:1, 2-18:1) => phosphate + 1-phosphatidyl-1D-myo-inositol (1-18:1, 2-18:1) in the cytoplasm. PI 3-P phosphatase (1-18:1, 2-18:1), cytoplasm (EC 3.1.3.-, 3.1.3.36, 3.1.3.64), encoded by YMR1 [A0A3F2Y9B3_DEKBR] or INP52 [A0A3F2XY60_DEKBR] or INP53 [YOR109W].
- H2O + 1-phosphatidyl-1D-myo-inositol 4,5-bisphosphate (1-16:0, 2-16:1) => phosphate + 1-phosphatidyl-1D-myo-inositol 4-phosphate (1-16:0, 2-16:1) in the cytoplasm. PI 4,5-P2 phosphatase (1-16:0, 2-16:1), cytoplasm (EC 3.1.3.-, 3.1.3.36), encoded by INP51 [YIL002C] or INP52 [A0A3F2XY60_DEKBR] or INP53 [YOR109W].
- H2O + 1-phosphatidyl-1D-myo-inositol 4-phosphate (1-16:0, 2-16:1) => phosphate + 1-phosphatidyl-1D-myo-inositol (1-16:0, 2-16:1) in the cytoplasm. PI 4-P phosphatase (1-16:0, 2-16:1), cytoplasm (EC 3.1.3.-, 3.1.3.36), encoded by INP52 [A0A3F2XY60_DEKBR] or INP53 [YOR109W].
- H2O + 1-phosphatidyl-1D-myo-inositol 4,5-bisphosphate (1-16:1, 2-16:1) => phosphate + 1-phosphatidyl-1D-myo-inositol 4-phosphate (1-16:1, 2-16:1) in the cytoplasm. PI 4,5-P2 phosphatase (1-16:1, 2-16:1), cytoplasm (EC 3.1.3.-, 3.1.3.36), encoded by INP51 [YIL002C] or INP52 [A0A3F2XY60_DEKBR] or INP53 [YOR109W].
- H2O + 1-phosphatidyl-1D-myo-inositol 4-phosphate (1-16:1, 2-16:1) => phosphate + 1-phosphatidyl-1D-myo-inositol (1-16:1, 2-16:1) in the cytoplasm. PI 4-P phosphatase (1-16:1, 2-16:1), cytoplasm (EC 3.1.3.-, 3.1.3.36), encoded by INP52 [A0A3F2XY60_DEKBR] or INP53 [YOR109W].
- H2O + 1-phosphatidyl-1D-myo-inositol 4,5-bisphosphate (1-18:0, 2-16:1) => phosphate + 1-phosphatidyl-1D-myo-inositol 4-phosphate (1-18:0, 2-16:1) in the cytoplasm. PI 4,5-P2 phosphatase (1-18:0, 2-16:1), cytoplasm (EC 3.1.3.-, 3.1.3.36), encoded by INP51 [YIL002C] or INP52 [A0A3F2XY60_DEKBR] or INP53 [YOR109W].
- H2O + 1-phosphatidyl-1D-myo-inositol 4-phosphate (1-18:0, 2-16:1) => phosphate + 1-phosphatidyl-1D-myo-inositol (1-18:0, 2-16:1) in the cytoplasm. PI 4-P phosphatase (1-18:0, 2-16:1), cytoplasm (EC 3.1.3.-, 3.1.3.36), encoded by INP52 [A0A3F2XY60_DEKBR] or INP53 [YOR109W].
- H2O + 1-phosphatidyl-1D-myo-inositol 4,5-bisphosphate (1-18:1, 2-16:1) => phosphate + 1-phosphatidyl-1D-myo-inositol 4-phosphate (1-18:1, 2-16:1) in the cytoplasm. PI 4,5-P2 phosphatase (1-18:1, 2-16:1), cytoplasm (EC 3.1.3.-, 3.1.3.36), encoded by INP51 [YIL002C] or INP52 [A0A3F2XY60_DEKBR] or INP53 [YOR109W].
- H2O + 1-phosphatidyl-1D-myo-inositol 4-phosphate (1-18:1, 2-16:1) => phosphate + 1-phosphatidyl-1D-myo-inositol (1-18:1, 2-16:1) in the cytoplasm. PI 4-P phosphatase (1-18:1, 2-16:1), cytoplasm (EC 3.1.3.-, 3.1.3.36), encoded by INP52 [A0A3F2XY60_DEKBR] or INP53 [YOR109W].
- H2O + 1-phosphatidyl-1D-myo-inositol 4,5-bisphosphate (1-16:0, 2-18:1) => phosphate + 1-phosphatidyl-1D-myo-inositol 4-phosphate (1-16:0, 2-18:1) in the cytoplasm. PI 4,5-P2 phosphatase (1-16:0, 2-18:1), cytoplasm (EC 3.1.3.-, 3.1.3.36), encoded by INP51 [YIL002C] or INP52 [A0A3F2XY60_DEKBR] or INP53 [YOR109W].
- H2O + 1-phosphatidyl-1D-myo-inositol 4-phosphate (1-16:0, 2-18:1) => phosphate + 1-phosphatidyl-1D-myo-inositol (1-16:0, 2-18:1) in the cytoplasm. PI 4-P phosphatase (1-16:0, 2-18:1), cytoplasm (EC 3.1.3.-, 3.1.3.36), encoded by INP52 [A0A3F2XY60_DEKBR] or INP53 [YOR109W].
- H2O + 1-phosphatidyl-1D-myo-inositol 4,5-bisphosphate (1-16:1, 2-18:1) => phosphate + 1-phosphatidyl-1D-myo-inositol 4-phosphate (1-16:1, 2-18:1) in the cytoplasm. PI 4,5-P2 phosphatase (1-16:1, 2-18:1), cytoplasm (EC 3.1.3.-, 3.1.3.36), encoded by INP51 [YIL002C] or INP52 [A0A3F2XY60_DEKBR] or INP53 [YOR109W].
- H2O + 1-phosphatidyl-1D-myo-inositol 4-phosphate (1-16:1, 2-18:1) => phosphate + 1-phosphatidyl-1D-myo-inositol (1-16:1, 2-18:1) in the cytoplasm. PI 4-P phosphatase (1-16:1, 2-18:1), cytoplasm (EC 3.1.3.-, 3.1.3.36), encoded by INP52 [A0A3F2XY60_DEKBR] or INP53 [YOR109W].
- H2O + 1-phosphatidyl-1D-myo-inositol 4,5-bisphosphate (1-18:0, 2-18:1) => phosphate + 1-phosphatidyl-1D-myo-inositol 4-phosphate (1-18:0, 2-18:1) in the cytoplasm. PI 4,5-P2 phosphatase (1-18:0, 2-18:1), cytoplasm (EC 3.1.3.-, 3.1.3.36), encoded by INP51 [YIL002C] or INP52 [A0A3F2XY60_DEKBR] or INP53 [YOR109W].
- H2O + 1-phosphatidyl-1D-myo-inositol 4-phosphate (1-18:0, 2-18:1) => phosphate + 1-phosphatidyl-1D-myo-inositol (1-18:0, 2-18:1) in the cytoplasm. PI 4-P phosphatase (1-18:0, 2-18:1), cytoplasm (EC 3.1.3.-, 3.1.3.36), encoded by INP52 [A0A3F2XY60_DEKBR] or INP53 [YOR109W].
- H2O + 1-phosphatidyl-1D-myo-inositol 4,5-bisphosphate (1-18:1, 2-18:1) => phosphate + 1-phosphatidyl-1D-myo-inositol 4-phosphate (1-18:1, 2-18:1) in the cytoplasm. PI 4,5-P2 phosphatase (1-18:1, 2-18:1), cytoplasm (EC 3.1.3.-, 3.1.3.36), encoded by INP51 [YIL002C] or INP52 [A0A3F2XY60_DEKBR] or INP53 [YOR109W].
- H2O + 1-phosphatidyl-1D-myo-inositol 4-phosphate (1-18:1, 2-18:1) => phosphate + 1-phosphatidyl-1D-myo-inositol (1-18:1, 2-18:1) in the cytoplasm. PI 4-P phosphatase (1-18:1, 2-18:1), cytoplasm (EC 3.1.3.-, 3.1.3.36), encoded by INP52 [A0A3F2XY60_DEKBR] or INP53 [YOR109W].